Butanoate metabolism - Amycolatopsis albispora
KEGG pathway aab00650
Organism: Amycolatopsis albispora (Prokaryotes > Bacteria > Actinomycetota > Amycolatopsis)
Projected from a reference pathway through KEGG orthologs, so not all of it need apply to this organism.
Class: Metabolism > Carbohydrate metabolism

GABA (gamma-Aminobutyrate) shunt (module M00027, partly present):
1) L-Glutamate => 4-Aminobutanoate. Reaction R00261. No gene is listed for this step.
2) 4-Aminobutanoate <=> Succinate semialdehyde. 4-Aminobutanoate + 2-Oxoglutarate <=> Succinate semialdehyde + L-Glutamate (R01648, EC 2.6.1.19). Catalysed by 4-aminobutyrate aminotransferase: A4R43_22810, A4R43_39625; 4-aminobutyrate aminotransferase / (S)-3-amino-2-methylpropionate transaminase / 5-aminovalerate transaminase: A4R43_36215.
3) Succinate semialdehyde => Succinate. Succinate semialdehyde + NAD+ + H2O <=> Succinate + NADH + H+ (R00713, EC 1.2.1.16). Catalysed by succinate-semialdehyde dehydrogenase / glutarate-semialdehyde dehydrogenase: A4R43_02080, gabD2 (A4R43_07670), gabD2 (A4R43_16260), A4R43_22805. Alternatively: Succinate semialdehyde + NADP+ + H2O <=> Succinate + NADPH + H+ (R00714, EC 1.2.1.16, 1.2.1.79). Catalysed by succinate-semialdehyde dehydrogenase / glutarate-semialdehyde dehydrogenase: A4R43_02080, gabD2, A4R43_22805.

Ketone body biosynthesis, acetyl-CoA => acetoacetate/3-hydroxybutyrate/acetone (module M00088, partly present):
1) Acetyl-CoA <=> Acetoacetyl-CoA. 2 Acetyl-CoA <=> CoA + Acetoacetyl-CoA (R00238, EC 2.3.1.9). Catalysed by acetyl-CoA C-acetyltransferase: A4R43_07105, A4R43_15915, A4R43_20555, A4R43_22855, A4R43_23745, A4R43_31085.
2) Acetoacetyl-CoA + Acetyl-CoA => (S)-3-Hydroxy-3-methylglutaryl-CoA. Reaction R01978. No gene is listed for this step.
3) (S)-3-Hydroxy-3-methylglutaryl-CoA => Acetoacetate + Acetyl-CoA. (S)-3-Hydroxy-3-methylglutaryl-CoA <=> Acetyl-CoA + Acetoacetate (R01360, EC 4.1.3.4). Catalysed by hydroxymethylglutaryl-CoA lyase: A4R43_00330, A4R43_02110, A4R43_13165, A4R43_35225.
4) Acetoacetate <=> (R)-3-Hydroxybutanoate. (R)-3-Hydroxybutanoate + NAD+ <=> Acetoacetate + NADH + H+ (R01361, EC 1.1.1.30). Catalysed by 3-hydroxybutyrate dehydrogenase: A4R43_18290.
5) From the product of step 3: Acetoacetate => Acetone. Reaction R01366. No gene is listed for this step.

Further reactions:
- Acetoacetate <=> Acetoacetyl-CoA. Succinyl-CoA + Acetoacetate <=> Succinate + Acetoacetyl-CoA (R00410, EC 2.8.3.5). Catalysed by 3-oxoacid CoA-transferase subunit A: A4R43_00940; 3-oxoacid CoA-transferase subunit B: A4R43_00935.
- Acetoacetate => Acetoacetyl-CoA. ATP + Acetoacetate + CoA <=> AMP + Diphosphate + Acetoacetyl-CoA (R01357, EC 6.2.1.16). Catalysed by acetoacetyl-CoA synthetase: A4R43_27845.
- Propan-2-ol <=> Acetone. Propan-2-ol + NAD+ <=> Acetone + NADH + H+ (R10703, EC 1.1.1.-). Catalysed by NAD+-dependent secondary alcohol dehydrogenase Adh1: A4R43_15305.
- Succinate <=> Fumarate. Quinone + Succinate <=> Hydroquinone + Fumarate (R02164, EC 1.3.5.1). Catalysed by succinate dehydrogenase flavoprotein subunit: sdhA (A4R43_06100), sdhA (A4R43_16930), A4R43_34735; succinate dehydrogenase iron-sulfur subunit: A4R43_06095, A4R43_16925, A4R43_34730; succinate dehydrogenase cytochrome b subunit: A4R43_06105, A4R43_34745; succinate dehydrogenase membrane anchor subunit: A4R43_34740.
- (R)-Malate <=> Pyruvate. (R)-Malate + NAD+ <=> Pyruvate + CO2 + NADH + H+ (R00215, EC 1.1.1.83). Catalysed by tartrate dehydrogenase/decarboxylase / D-malate dehydrogenase: A4R43_22800, A4R43_37925.
- Pyruvate => (S)-2-Acetolactate. (S)-2-Acetolactate + CO2 <=> 2 Pyruvate (R00226, EC 2.2.1.6). Catalysed by acetolactate synthase I/II/III large subunit: A4R43_07875, A4R43_12655, A4R43_12745, A4R43_13940, A4R43_20000, A4R43_22715, A4R43_22825, A4R43_32420; acetolactate synthase I/III small subunit: A4R43_19995.
- (R)-Acetoin <=> (R,R)-Butane-2,3-diol. (R,R)-Butane-2,3-diol + NAD+ <=> (R)-Acetoin + NADH + H+ (R02946, EC 1.1.1.4). Catalysed by (R,R)-butanediol dehydrogenase / meso-butanediol dehydrogenase / diacetyl reductase: A4R43_41770; meso-butanediol dehydrogenase / (S,S)-butanediol dehydrogenase / diacetyl reductase: A4R43_08185.
- Diacetyl => (R)-Acetoin. (R)-Acetoin + NAD+ <=> Diacetyl + NADH + H+ (R02855, EC 1.1.1.303). Catalysed by (R,R)-butanediol dehydrogenase / meso-butanediol dehydrogenase / diacetyl reductase: A4R43_41770; meso-butanediol dehydrogenase / (S,S)-butanediol dehydrogenase / diacetyl reductase: A4R43_08185.
- Diacetyl => (S)-Acetoin. Diacetyl + NADH + H+ <=> (S)-Acetoin + NAD+ (R09078, EC 1.1.1.304). Catalysed by meso-butanediol dehydrogenase / (S,S)-butanediol dehydrogenase / diacetyl reductase: A4R43_08185.
- (S)-Acetoin <=> (S,S)-Butane-2,3-diol. (S,S)-Butane-2,3-diol + NAD+ <=> (S)-Acetoin + NADH + H+ (R03707, EC 1.1.1.76). Catalysed by meso-butanediol dehydrogenase / (S,S)-butanediol dehydrogenase / diacetyl reductase: A4R43_08185.
- Pyruvate => Acetyl-CoA. 2 Reduced ferredoxin + Acetyl-CoA + CO2 + 2 H+ <=> 2 Oxidized ferredoxin + Pyruvate + CoA (R01196, EC 1.2.7.11). Catalysed by 2-oxoglutarate/2-oxoacid ferredoxin oxidoreductase subunit alpha: A4R43_33240; 2-oxoglutarate/2-oxoacid ferredoxin oxidoreductase subunit beta: A4R43_33235.
- Butanal => Butanoyl-CoA. Butanal + CoA + NAD+ <=> Butanoyl-CoA + NADH + H+ (R01172, EC 1.2.1.10). Catalysed by acetaldehyde dehydrogenase: A4R43_11395.
- Crotonoyl-CoA <=> (S)-3-Hydroxybutanoyl-CoA. (S)-3-Hydroxybutanoyl-CoA <=> Crotonoyl-CoA + H2O (R03026, EC 4.2.1.17). Catalysed by enoyl-CoA hydratase: A4R43_20420, A4R43_33245; 3-hydroxyacyl-CoA dehydrogenase / enoyl-CoA hydratase / 3-hydroxybutyryl-CoA epimerase: A4R43_22850.
- (S)-3-Hydroxybutanoyl-CoA <=> Acetoacetyl-CoA. (S)-3-Hydroxybutanoyl-CoA + NAD+ <=> Acetoacetyl-CoA + NADH + H+ (R01975, EC 1.1.1.35). Catalysed by 3-hydroxyacyl-CoA dehydrogenase / enoyl-CoA hydratase / 3-hydroxybutyryl-CoA epimerase: A4R43_22850.
- (S)-3-Hydroxybutanoyl-CoA <=> Acetoacetyl-CoA. (S)-3-Hydroxybutanoyl-CoA + NADP+ <=> Acetoacetyl-CoA + NADPH + H+ (R01976, EC 1.1.1.157). Catalysed by 3-hydroxybutyryl-CoA dehydrogenase: A4R43_01710, A4R43_12695, A4R43_19775, A4R43_21325, A4R43_22235, A4R43_26405, A4R43_32005.
- (S)-3-Hydroxybutanoyl-CoA <=> (R)-3-Hydroxybutanoyl-CoA (R03276, EC 5.1.2.3). Catalysed by 3-hydroxyacyl-CoA dehydrogenase / enoyl-CoA hydratase / 3-hydroxybutyryl-CoA epimerase: A4R43_22850.
- Crotonoyl-CoA => Butanoyl-CoA. Butanoyl-CoA + NADP+ <=> Crotonoyl-CoA + NADPH + H+ (R09738, EC 1.3.1.86). Catalysed by crotonyl-CoA reductase: A4R43_20575.
- (R)-3-Hydroxybutanoyl-CoA <=> Poly-beta-hydroxybutyrate. n (R)-3-Hydroxybutanoyl-CoA <=> Poly-beta-hydroxybutyrate + n CoA (R04254, EC 2.3.1.304). Catalysed by poly[(R)-3-hydroxyalkanoate] polymerase subunit PhaC: A4R43_22895.
- Maleic acid <=> Fumarate (R01087, EC 5.2.1.1). Catalysed by maleate isomerase: A4R43_22780.
- 2-Hydroxyglutarate <=> 2-Hydroxyglutaryl-CoA. Acetyl-CoA + 2-Hydroxyglutarate <=> Acetate + 2-Hydroxyglutaryl-CoA (R04000, EC 2.8.3.12). Catalysed by glutaconate CoA-transferase, subunit A: A4R43_19390, A4R43_21315; glutaconate CoA-transferase, subunit B: A4R43_19385, A4R43_21320.
- meso-2,3-Butanediol <=> (S)-Acetoin. meso-2,3-Butanediol + NAD+ <=> (S)-Acetoin + NADH + H+ (R10504, EC 1.1.1.-). Catalysed by (R,R)-butanediol dehydrogenase / meso-butanediol dehydrogenase / diacetyl reductase: A4R43_41770.
- meso-2,3-Butanediol <=> (R)-Acetoin. meso-2,3-Butanediol + NAD+ <=> (R)-Acetoin + NADH + H+ (R10505, EC 1.1.1.-). Catalysed by meso-butanediol dehydrogenase / (S,S)-butanediol dehydrogenase / diacetyl reductase: A4R43_08185.

Compounds on the reference map, across all species:
Pyruvate; Acetyl-CoA; L-Glutamate; 2-Oxoglutarate; Succinate; Succinyl-CoA; Fumarate; Methanol; Butanoyl-CoA; Acetoacetate; Acetone; Succinate semialdehyde; Butanoic acid; Acetoacetyl-CoA; 4-Aminobutanoate; (S)-3-Hydroxy-3-methylglutaryl-CoA; (R)-Malate; Diacetyl; (R)-Acetoin; Crotonoyl-CoA; 4-Hydroxybutanoic acid; (R)-3-Hydroxybutanoate; (S)-3-Hydroxybutanoyl-CoA; Maleic acid; Butanal; (S)-Acetoin; Propan-2-ol; Vinylacetyl-CoA; Glutaconyl-1-CoA; Butanoylphosphate; 2-Hydroxyglutarate; (R,R)-Butane-2,3-diol; (S,S)-Butane-2,3-diol; 2-Hydroxyglutaryl-CoA; (R)-3-Hydroxybutanoyl-CoA; (R)-3-((R)-3-Hydroxybutanoyloxy)butanoate; (S)-2-Acetolactate; 1-Butanol; Poly-beta-hydroxybutyrate; 3-Butynoate; 3-Butyn-1-al; 3-Butyn-1-ol; 4-Hydroxybutyryl-CoA; Methyl acetate; meso-2,3-Butanediol; Propane; Butane

Related pathways:
- Glycolysis / Gluconeogenesis; Citrate cycle (TCA cycle); Alanine, aspartate and glutamate metabolism; Arginine and proline metabolism; Pyruvate metabolism; Vitamin B6 metabolism
